Organism: Bos taurus

Inferred computationally, by protein orthology, from the curated human pathway; names of forms and residue numbers follow that pathway's proteins.

Steps in order:

Step 1. Binding of IRS to insulin receptor
Insulin:p-6Y-Insulin receptor [plasma membrane] + IRS1,2 [cytosol] → IRS:Insulin:p-6Y-Insulin receptor [plasma membrane]
Negative regulators: GRB10:INSR [plasma membrane]
Where:
  Insulin:p-6Y-Insulin receptor = complex of p-6Y-insulin receptor, Insulin
  p-6Y-insulin receptor = complex of 2 p-6Y-INSR(763-1382), 2 INSR(28-758)
  p-6Y-INSR(763-1382): with O4'-phospho-L-tyrosine at 999, O4'-phospho-L-tyrosine at 1185, O4'-phospho-L-tyrosine at 1189, O4'-phospho-L-tyrosine at 1190, O4'-phospho-L-tyrosine at 1355, O4'-phospho-L-tyrosine at 1361
  Insulin = complex of 4xHC-INS(90-110), 2xHC-INS(25-54)
  4xHC-INS(90-110): with L-cystine (cross-link) at 95, L-cystine (cross-link) at 109, L-cystine (cross-link) at 96
  2xHC-INS(25-54): with L-cystine (cross-link) at 31, L-cystine (cross-link) at 43
  IRS1,2 = any of IRS2, IRS1
  IRS:Insulin:p-6Y-Insulin receptor = complex of Insulin:p-6Y-Insulin receptor, IRS1,2
  GRB10:INSR = complex of GRB10, Insulin:p-6Y-Insulin receptor
Evidence (PubMed): 3166375, 9609109, 15316008
Follows, from another pathway: Autophosphorylation of insulin receptor
Leads to: step 2

Step 2. Phosphorylation of IRS
ATP [cytosol] + IRS:Insulin:p-6Y-Insulin receptor [plasma membrane] → ADP [cytosol] + p-Y-IRS:Insulin:p-6Y-Insulin receptor [plasma membrane]
Enzyme or catalyst: IRS:Insulin:p-6Y-Insulin receptor [plasma membrane], transmembrane receptor protein tyrosine kinase activity (EC 2.7.10.1)
Where:
  p-Y-IRS:Insulin:p-6Y-Insulin receptor = complex of p-Y-IRS1,p-Y-IRS2, Insulin:p-6Y-Insulin receptor
  p-Y-IRS1,p-Y-IRS2 = any of phospho-IRS1 {O4'-phospho-L-tyrosine}, phospho-IRS2
  phospho-IRS2: with O4'-phospho-L-tyrosine
Evidence (PubMed): 16814735
Leads to: step 3

Step 3. Dissociation of IRS-P from insulin receptor
p-Y-IRS:Insulin:p-6Y-Insulin receptor [plasma membrane] → p-Y-IRS1,p-Y-IRS2 [cytosol] + Insulin:p-6Y-Insulin receptor [plasma membrane]
Evidence (PubMed): 11063744, 15069075
Leads on, in another pathway, to: GRB2-1:SOS1 binds p-IRS1,p-IRS2; p-Y-IRS1,p-Y-IRS2 bind PI3K

Participating genes (5): GRB10, INS, INSR, IRS1, IRS2

Pathway: IRS activation
Reactome R-BTA-74713

Part of: Insulin receptor signalling cascade